Organism: Myripristis murdjan. Proteins placed by automatic annotation (unreviewed entries).

Member: non-specific serine/threonine protein kinase (EC 2.7.11.1). Genes: DCAF1 (A0A667WUE7)
  L-seryl-[protein] + ATP = O-phospho-L-seryl-[protein] + ADP + H(+) [RHEA:17989]
  L-threonyl-[protein] + ATP = O-phospho-L-threonyl-[protein] + ADP + H(+) [RHEA:46608]
Member: small monomeric GTPase (EC 3.6.5.2). Genes: RAB40C (A0A667WSP5), LOC115360048 (A0A667XLN0), rab40b (A0A667ZZ52)
  GTP + H2O = GDP + phosphate + H(+) [RHEA:19669]
Member: non-specific serine/threonine protein kinase (EC 2.7.11.1). Genes: DCAF1 (A0A667WUF5)
  L-threonyl-[protein] + ATP = O-phospho-L-threonyl-[protein] + ADP + H(+) [RHEA:46608]
  L-seryl-[protein] + ATP = O-phospho-L-seryl-[protein] + ADP + H(+) [RHEA:17989]
Other members. Genes: HECW2 (A0A667W8J8), nedd4a (A0A667W9K0), spsb1 (A0A667W9U4), klhl17 (A0A667WBN4), rnf20 (A0A667WDJ2), LOC115354309 (A0A667WHB2), uba1 (A0A667WHP7), ENSMMDG00005000773.1 (A0A667WIW2), rnf170 (A0A667WKM2), RNF5 (A0A667WMH0), spsb4 (A0A667WMU8), dtx2 (A0A667WNI9), prpf19 (A0A667WP89), uba7 (A0A667WQT3), LOC115363641 (A0A667WRC6), cblb (A0A667WTZ5), LOC115363757 (A0A667WV03), anapc2 (A0A667WVJ7), ASB15 (A0A667WXS7), ube4b (A0A667WXY4), klhl36 (A0A667WZH7), cisha (A0A667WZI6), ENSMMDG00005005967.1 (A0A667WZW8), ENSMMDG00005003949.1 (A0A667WZY5), LOC115356546 (A0A667X1G5), smurf2 (A0A667X1J8), asb7 (A0A667X2S5), klhl8 (A0A667X2Z9), rnf215 (A0A667X3P2), asb12 (A0A667X467), LOC115360331 (A0A667X4P2), spsb3b (A0A667X614), uhrf1 (A0A667X634), neurl2 (A0A667X6S2), prkn (A0A667X6U9), shrprbck1r (A0A667X722), klhl21 (A0A667X746), ltn1 (A0A667X7P4), CUL3 (A0A667XA51), CUL5 (A0A667XCL2), ubr2 (A0A667XCY6), asb2a.1 (A0A667XGJ0), ube4a (A0A667XGY9), klhl20 (A0A667XH92), UBR1 (A0A667XHJ0), cbl (A0A667XHS1), anapc4 (A0A667XJQ0), rad18 (A0A667XL54), RING1 (A0A667XLA1), rnf166 (A0A667XMQ7), siah2l (A0A667XPX1), sh3rf1 (A0A667XSA3), fbxl5 (A0A667XSE4), SMURF1 (A0A667XSJ7), mylipa (A0A667XU64), CBL (A0A667XV81), LOC115374063 (A0A667XYN9), anapc16 (A0A667XZ88), trip12 (A0A667XZA6), ENSMMDG00005008879.1 (A0A667Y0B7), itchb (A0A667Y0I3), wwp2 (A0A667Y0Q7), si:dkey-3h3.3 (A0A667Y1Y5), fbxo9 (A0A667Y2J0), hectd1 (A0A667Y2K4), siah1 (A0A667Y2P8), asb14a (A0A667Y5A7), spsb3a (A0A667Y6D4), uba6 (A0A667Y6N1), uhrf2 (A0A667Y6V7), dtx4a (A0A667Y739), sharpin (A0A667Y946), nedd4l (A0A667Y9B0), mkrn1 (A0A667YBN5), RNF152 (A0A667YC78), socs9 (A0A667YCD0), rnf182 (A0A667YDB9), asb11 (A0A667YDD4), LOC115378433 (A0A667YDV9), ubac1 (A0A667YDY2), rnf41 (A0A667YGG5), syvn1 (A0A667YHI8), ENSMMDG00005013378.1 (A0A667YJ48), LOC115372858 (A0A667YL35), rbck1 (A0A667YLD8), asb3 (A0A667YLJ4), marchf11 (A0A667YLL7), mkrn2 (A0A667YMG6), rnf40 (A0A667YMK0), LOC115358898 (A0A667YN00), LOC115355040 (A0A667YP16), wsb2 (A0A667YPL7), LOC115358751 (A0A667YRK9), si:ch211-244b2.3 (A0A667YTC9), marchf4b (A0A667YTM9), cul4a (A0A667YUB8), spop (A0A667YUR1), enc2 (A0A667YX58), LOC115371838 (A0A667YYA9), cul4b (A0A667YZR1), herc2 (A0A667YZU3), ENSMMDG00005013470.1 (A0A667Z4M6), traf6 (A0A667Z4N2), marchf9 (A0A667Z5D3), chfr (A0A667Z5U2), asb1 (A0A667Z7M7), ENSMMDG00005015204.1 (A0A667Z8J4), itch (A0A667Z9H6), asb4 (A0A667ZA55), CUL7 (A0A667ZB77), asb8 (A0A667ZBR0), mkrn4 (A0A667ZBX0), huwe1 (A0A667ZC86), ENSMMDG00005019125.1 (A0A667ZE73), klhl22 (A0A667ZG57), socs2 (A0A667ZGH9), asb13a.1 (A0A667ZH05), FBXO43 (A0A667ZIW3), asb16 (A0A667ZJ95), asb10 (A0A667ZJE8), mycbp2 (A0A667ZLR7), ENSMMDG00005018615.1 (A0A667ZNE9), LOC115377937 (A0A667ZNH2), hecw2a (A0A667ZNL3), znrf3 (A0A667ZPK2), klhl15 (A0A667ZQ72), LOC115363154 (A0A667ZQK2), dcaf11 (A0A667ZQK6), dcaf13 (A0A667ZQR9), klhl3 (A0A667ZRJ2), anapc5 (A0A667ZRJ7), LOC115374613 (A0A667ZSF6), cblc (A0A667ZU00), mib1 (A0A667ZU61), dtx1 (A0A667ZU96), socs7 (A0A667ZV14), cul1 (A0A667ZV76), TIPARP (A0A667ZWY5), dtx3 (A0A667ZX54), asb13b (A0A667ZYI2), SMURF2 (A0A668A0S4), rnf2 (A0A668A2Q6), ddb1 (A0A668A5C8), socs5b (A0A668A5G4), ENSMMDG00005022252.1 (A0A668A6E8), socs6 (A0A668A6N3), MARCHF9 (A0A668A777), ASB17 (A0A668A9T2), fbxo5 (A0A668AA85), rnf185 (A0A668AAY6), rnf8 (A0A668AB81), asb6 (A0A668ABP4), LOC115359799 (A0A668ACK4), fbxo31 (A0A668AD32), rnf114 (A0A668ADX8), mib2 (A0A668AER9), ENSMMDG00005021223.1 (A0A668AEU3), asb14b (A0A668AEY0), socs3 (A0A668AFQ8), LOC115379935 (A0A668AG47), parp2 (A0A668AG64), ENSMMDG00005022935.1 (A0A668AHA8), ENSMMDG00005022937.1 (A0A668AHB4), skp1 (A0A668AHF6), fbxo32 (A0A668AHJ9), cul2 (A0A668AHL6), LOC115378389 (A0A668AI94), fbxo25 (A0A668AIG3), wsb1 (A0A668AIL5), asb5a (A0A668AIT0), keap1b (A0A668AL74), rnf168 (A0A668ALD1), wwp1 (A0A668ALK2), ubr3 (A0A668AMA9), ENSMMDG00005021219.1 (A0A668AND8), crbn (A0A668ANY0), RNF146 (A0A668AQ98), SPOP (A0A668ARD6), LOC115356436 (A0A668ARM2), cbll1 (A0A668AUV2), socs4 (A0A668AXN8), hecw1 (A0A668AY67), fbxo45 (A0A668B023)

Pathway: protein ubiquitination (protein modification) in Myripristis murdjan.
